Organism: Fraxinus excelsior (European ash)

Inferred computationally, by protein orthology, from the curated rice pathway; names of forms and residue numbers follow that pathway's proteins.

Steps, following the curated links (steps without a link are placed after those that make their inputs):

Reaction 1: aspartate kinase
L-Asp + ATP -> L-aspartyl-4-phosphate + ADP
Takes place in: cytosol
Catalysed by: aspartate kinase, aspartate kinase activity (EC 2.7.2.4)
Where:
  L-Asp = L-aspartate(1-)
  L-aspartyl-4-phosphate = 4-phospho-L-aspartic acid
  aspartate kinase = any of Homologues of aspartokinase (LOC_OS03G63330.1), Homologues of bifunctional aspartokinase/homoserine dehydrogenase (LOC_OS08G25390.1)
  Homologues of aspartokinase (LOC_OS03G63330.1) = any of FRAEX38873_v2_000057360, FRAEX38873_v2_000189370
  Homologues of bifunctional aspartokinase/homoserine dehydrogenase (LOC_OS08G25390.1) = any of FRAEX38873_v2_000304410, FRAEX38873_v2_000191680, FRAEX38873_v2_000250370
Leads to: step 2
Leads on, in another pathway, to: aspartate-semialdehyde dehydrogenase plastidic

Reaction 2: aspartate-semialdehyde dehydrogenase
L-aspartyl-4-phosphate + NADPH + H+ -> L-aspartate-semialdehyde + NADP+ + Pi
Takes place in: cytosol
Catalysed by: aspartate-semialdehyde dehydrogenase, aspartate-semialdehyde dehydrogenase (NADP+) activity (EC 1.2.1.11)
Where:
  L-aspartate-semialdehyde = L-aspartic 4-semialdehyde
  aspartate-semialdehyde dehydrogenase = any of FRAEX38873_v2_000393590, FRAEX38873_v2_000103160
Leads to: step 3
Leads on, in another pathway, to: homoserine dehydrogenase

Reaction 3: dihydrodipicolinate synthase
L-aspartate-semialdehyde + PYR -> L-2,3-dihydrodipicolinate + 2 H2O
Takes place in: cytosol
Catalysed by: Homologues of dihydrodipicolinate synthase (LOC_OS04G48540.1), 4-hydroxy-tetrahydrodipicolinate synthase activity (EC 4.3.3.7)
Where:
  PYR = pyruvate
  L-2,3-dihydrodipicolinate = (S)-2,3-dihydrodipicolinic acid
  Homologues of dihydrodipicolinate synthase (LOC_OS04G48540.1) = any of FRAEX38873_v2_000054470, FRAEX38873_v2_000271800, FRAEX38873_v2_000329820
Leads to: step 4
Leads on, in another pathway, to: dihydrodipicolinate reductase plastidic

Reaction 4: dihydrodipicolinate reductase
L-2,3-dihydrodipicolinate + NAD(P)H + H+ -> tetrahydrodipicolinate + NAD(P)+
Takes place in: cytosol
Catalysed by: dihydrodipicolinate reductase, 4-hydroxy-tetrahydrodipicolinate reductase activity (EC 1.17.1.8)
Where:
  NAD(P)H = any of NADH, NADPH
  tetrahydrodipicolinate = (S)-2,3,4,5-tetrahydrodipicolinate(2-)
  NAD(P)+ = any of NAD+, NADP+
  dihydrodipicolinate reductase = any of FRAEX38873_v2_000229000, FRAEX38873_v2_000393590, Homologues of dihydrodipicolinate reductase (LOC_OS02G24020.1), Homologues of uncharacterized protein ycf39 (LOC_OS08G44000.1), Homologues of glyceraldehyde-3-phosphate dehydrogenase (LOC_OS04G40950.1), Homologues of glyceraldehyde-3-phosphate dehydrogenase (LOC_OS06G45590.1), Homologues of glyceraldehyde-3-phosphate dehydrogenase (LOC_OS08G03290.1)
  Homologues of dihydrodipicolinate reductase (LOC_OS02G24020.1) = any of FRAEX38873_v2_000145150, FRAEX38873_v2_000356960
  Homologues of uncharacterized protein ycf39 (LOC_OS08G44000.1) = any of FRAEX38873_v2_000123560, FRAEX38873_v2_000147710
  Homologues of glyceraldehyde-3-phosphate dehydrogenase (LOC_OS04G40950.1) = any of FRAEX38873_v2_000003770, FRAEX38873_v2_000381690, FRAEX38873_v2_000061760, FRAEX38873_v2_000369430, FRAEX38873_v2_000059310, FRAEX38873_v2_000331520, FRAEX38873_v2_000085050, FRAEX38873_v2_000335760, FRAEX38873_v2_000040670
  Homologues of glyceraldehyde-3-phosphate dehydrogenase (LOC_OS06G45590.1) = any of FRAEX38873_v2_000100170, FRAEX38873_v2_000153570
  Homologues of glyceraldehyde-3-phosphate dehydrogenase (LOC_OS08G03290.1) = any of FRAEX38873_v2_000335760, FRAEX38873_v2_000003770, FRAEX38873_v2_000381690, FRAEX38873_v2_000061760, FRAEX38873_v2_000369430, FRAEX38873_v2_000059310, FRAEX38873_v2_000331520, FRAEX38873_v2_000085050, FRAEX38873_v2_000040670
Leads on, in another pathway, to: diaminopimelate aminotransferase plastidic

Reaction 5: diaminopimelate decarboxylase
meso-diaminopimelate -> CO2 + L-Lys
Takes place in: cytosol
Catalysed by: Homologues of pyridoxal-dependent decarboxylase protein (LOC_OS02G24354.1), diaminopimelate decarboxylase activity (EC 4.1.1.20)
Where:
  meso-diaminopimelate = meso-2,6-diaminopimelic acid
  L-Lys = L-lysinium(1+)
  Homologues of pyridoxal-dependent decarboxylase protein (LOC_OS02G24354.1) = any of FRAEX38873_v2_000072870, FRAEX38873_v2_000041050

Genes (28): FRAEX38873_v2_000003770, FRAEX38873_v2_000040670, FRAEX38873_v2_000041050, FRAEX38873_v2_000054470, FRAEX38873_v2_000057360, FRAEX38873_v2_000059310, FRAEX38873_v2_000061760, FRAEX38873_v2_000072870, FRAEX38873_v2_000085050, FRAEX38873_v2_000100170, FRAEX38873_v2_000103160, FRAEX38873_v2_000123560, FRAEX38873_v2_000145150, FRAEX38873_v2_000147710, FRAEX38873_v2_000153570, FRAEX38873_v2_000189370, FRAEX38873_v2_000191680, FRAEX38873_v2_000229000, FRAEX38873_v2_000250370, FRAEX38873_v2_000271800, FRAEX38873_v2_000304410, FRAEX38873_v2_000329820, FRAEX38873_v2_000331520, FRAEX38873_v2_000335760, FRAEX38873_v2_000356960, FRAEX38873_v2_000369430, FRAEX38873_v2_000381690, FRAEX38873_v2_000393590

Pathway: Lysine biosynthesis I
Plant Reactome R-FEX-1119273; GO: obsolete L-lysine biosynthetic process via diaminopimelate and N-succinyl-2-amino-6-ketopimelate (GO:0033359)

Parent pathway: Amino acid biosynthesis